CTP biosynthesis via de novo pathway in Marininema mesophilum

Class: Pyrimidine metabolism. Proteins placed by automatic annotation (unreviewed entries).

Sub-pathway: UDP from UMP (UMPK route)
Step 1 of 1: UMP kinase (EC 2.7.4.22). Genes: pyrH (SAMN05444487_10429, A0A1H2U9I3)
  UMP + ATP = UDP + ADP [RHEA:24400]

Sub-pathway: CTP from UDP
Step 2 of 2: CTP synthase (glutamine hydrolyzing) (EC 6.3.4.2). Genes: pyrG (SAMN05444487_10355, A0A1H2T9X8)
  UTP + L-glutamine + ATP + H2O = CTP + L-glutamate + ADP + phosphate + 2 H(+) [RHEA:26426]
  L-glutamine + H2O = L-glutamate + NH4(+) [RHEA:15889]
  UTP + NH4(+) + ATP = CTP + ADP + phosphate + 2 H(+) [RHEA:16597]
